One subsystem of KBase model GCF_001262075.1, a genome-scale metabolic model of Ottowia sp. oral taxon 894: 5 reactions and 4 genes.
The model file names no subsystems; reactions are grouped by the subsystem or pathway that their identifiers have in BiGG, VMH, KEGG or MetaCyc, so a group may be only a fragment of its pathway.

1. UDP-N-acetylmuramate:NADP+ oxidoreductase, EC 1.1.1.158, 1.3.1.98
   NADP + UDP-MurNAc ⇌ NADPH + H+ + UDP-N-acetylglucosamine enolpyruvate  (cytosol)
   Genes: ADJ79_RS01870
   KEGG R03192

2. Phosphoenolpyruvate:UDP-N-acetyl-D-glucosamine 1-carboxyvinyl-transferase, EC 2.5.1.7
   UDP-N-acetylglucosamine + Phosphoenolpyruvate ⇌ Phosphate + UDP-N-acetylglucosamine enolpyruvate  (cytosol)
   Genes: ADJ79_RS04470
   KEGG R00660

3. Acetyl-CoA:D-glucosamine-1-phosphate N-acetyltransferase, EC 2.3.1.157
   Acetyl-CoA + D-Glucosamine1-phosphate → CoA + H+ + N-Acetyl-D-glucosamine1-phosphate  (cytosol)
   Genes: ADJ79_RS03780
   KEGG R05332

4. UTP:N-acetyl-alpha-D-glucosamine-1-phosphate uridylyltransferase, EC 2.7.7.23
   UTP + N-Acetyl-D-glucosamine1-phosphate ⇌ PPi + UDP-N-acetylglucosamine  (cytosol)
   Genes: ADJ79_RS03780
   KEGG R00416

5. D-Glucosamine 1-phosphate 1,6-phosphomutase, EC 5.4.2.10
   D-Glucosamine1-phosphate ⇌ D-Glucosamine phosphate  (cytosol)
   Genes: ADJ79_RS08400
   KEGG R02060

Genes: ADJ79_RS01870, ADJ79_RS04470, ADJ79_RS03780, ADJ79_RS08400

Subsystem: Amino sugar and nucleotide sugar metabolism